Pyridoxal phosphate biosynthesis in Pseudoxanthomonas spadix BD-a59

Genome GCF_000233915.3 (Gammaproteobacteria); 5 of 8 orthologous groups present.

- PdxB, 4-phosphoerythronate dehydrogenase (COG1052; EC 1.1.1.290): DSC_RS05915 (WP_043291018.1, 348 aa), DSC_RS10045 (WP_014161058.1, 325 aa)
- dxs, Deoxyxylulose-5-phosphate synthase (COG1154; EC 2.2.1.7): DSC_RS05180 (WP_014160085.1, 637 aa)
- pdxA, 4-hydroxy-L-threonine phosphate dehydrogenase PdxA (COG1995; EC 1.1.1.262): DSC_RS04340 (WP_014159916.1, 324 aa), DSC_RS11420 (WP_014161322.1, 317 aa)
- pdxJ, Pyridoxine 5'-phosphate synthase PdxJ (COG0854; EC 2.6.99.2): DSC_RS00060 (WP_043290233.1, 258 aa)
- pdxH, Pyridoxine/pyridoxamine 5'-phosphate oxidase (COG0259; EC 1.4.3.5): DSC_RS12185 (WP_043291337.1, 202 aa)
Not found in this genome: pdxK (COG2240), SNZ1 (COG0214), SNZ2 (COG0311)
